CTP biosynthesis via de novo pathway in Affinibrenneria salicis

Class: Pyrimidine metabolism. Proteins placed by automatic annotation (unreviewed entries).

Sub-pathway: UDP from UMP (UMPK route)
Step 1 of 1: UMP kinase (EC 2.7.4.22). Genes: pyrH (FJU30_22300, A0A5J5FRV4)
  UMP + ATP = UDP + ADP [RHEA:24400]

Sub-pathway: CTP from UDP
Step 2 of 2: CTP synthase (glutamine hydrolyzing) (EC 6.3.4.2). Genes: pyrG (FJU30_00335, A0A5J5G7T7)
  UTP + L-glutamine + ATP + H2O = CTP + L-glutamate + ADP + phosphate + 2 H(+) [RHEA:26426]
  UTP + NH4(+) + ATP = CTP + ADP + phosphate + 2 H(+) [RHEA:16597]
  L-glutamine + H2O = L-glutamate + NH4(+) [RHEA:15889]
